A KEGG organism pathway
Organism: Acetobacter senegalensis (Prokaryotes > Bacteria > Alphaproteobacteria > Acetobacter)
The steps and any description are KEGG's general ones. This genome's genes are matched to them by orthology.

Reactions:
  1D-myo-Inositol 3-phosphate => myo-Inositol. 1D-myo-Inositol 3-phosphate + H2O <=> myo-Inositol + Orthophosphate (R01187, EC 3.1.3.25). Catalysed by myo-inositol-1(or 4)-monophosphatase: suhB (ASN_455), suhB (ASN_3679).
  1-Phosphatidyl-D-myo-inositol => Inositol 1-phosphate. 1-Phosphatidyl-D-myo-inositol + H2O <=> Inositol 1-phosphate + 1,2-Diacyl-sn-glycerol (R03332, EC 3.1.4.3). Catalysed by phospholipase C: ASN_643, plcN (ASN_2503).
  Inositol 1-phosphate => myo-Inositol. Inositol 1-phosphate + H2O <=> myo-Inositol + Orthophosphate (R01185, EC 3.1.3.25). Catalysed by myo-inositol-1(or 4)-monophosphatase: suhB.
  3-Oxopropanoate => Acetyl-CoA. 3-Oxopropanoate + CoA + NAD+ <=> Acetyl-CoA + CO2 + NADH + H+ (R00705, EC 1.2.1.18, 1.2.1.27). Catalysed by malonate-semialdehyde dehydrogenase (acetylating) / methylmalonate-semialdehyde dehydrogenase: mmsA (ASN_3481).
  3-Oxopropanoate => Acetyl-CoA. 3-Oxopropanoate + CoA + NADP+ <=> Acetyl-CoA + CO2 + NADPH + H+ (R00706, EC 1.2.1.18). Catalysed by malonate-semialdehyde dehydrogenase (acetylating) / methylmalonate-semialdehyde dehydrogenase: mmsA.
  Glycerone phosphate => D-Glyceraldehyde 3-phosphate. D-Glyceraldehyde 3-phosphate <=> Glycerone phosphate (R01015, EC 5.3.1.1). Catalysed by triosephosphate isomerase (TIM): tpiA (ASN_3624).
  myo-Inositol 4-phosphate => myo-Inositol. myo-Inositol 4-phosphate + H2O <=> myo-Inositol + Orthophosphate (R01186, EC 3.1.3.25). Catalysed by myo-inositol-1(or 4)-monophosphatase: suhB.
  Phytic acid => Inositol 1,2,3,5,6-pentakisphosphate. Phytic acid + H2O <=> Inositol 1,2,3,5,6-pentakisphosphate + Orthophosphate (R03372, EC 3.1.3.26). Catalysed by 4-phytase / acid phosphatase: appA (ASN_1924).

Name of this pathway: Inositol phosphate metabolism - Acetobacter senegalensis
KEGG pathway asz00562
Class: Metabolism > Carbohydrate metabolism
